Lipopolysaccharide biosynthesis in Neomesorhizobium albiziae

Class: Bacterial outer membrane biogenesis. Proteins placed by automatic annotation (unreviewed entries).

Member: 3-deoxy-8-phosphooctulonate synthase (EC 2.5.1.55). Genes: kdsA (SAMN04488498_11146, A0A1I4BUH7)
  D-arabinose 5-phosphate + phosphoenolpyruvate + H2O = 3-deoxy-alpha-D-manno-2-octulosonate-8-phosphate + phosphate [RHEA:14053]
